Organism: Flavobacterium cyanobacteriorum. Proteins placed by automatic annotation (unreviewed entries).

Sub-pathway: heme O from protoheme
Step 1 of 1: heme o synthase (EC 2.5.1.141). Genes: cyoE (CHU92_06320, A0A255Z9N9)
  heme b + (2E,6E)-farnesyl diphosphate + H2O = Fe(II)-heme o + diphosphate [RHEA:28070]

Pathway: heme O biosynthesis (porphyrin-containing compound metabolism) in Flavobacterium cyanobacteriorum.
